L-methionine biosynthesis via de novo pathway in Enterococcus canis

Class: Amino-acid biosynthesis. Proteins placed by automatic annotation (unreviewed entries).

Sub-pathway: L-homoserine from L-aspartate
Step 1 of 3: aspartate kinase (EC 2.7.2.4). Genes: RU97_GL000421 (A0A1L8RKC3)
  L-aspartate + ATP = 4-phospho-L-aspartate + ADP [RHEA:23776]
Step 2 of 3: aspartate-semialdehyde dehydrogenase (EC 1.2.1.11). Genes: asd (RU97_GL001628, A0A1L8RGW6)
  L-aspartate 4-semialdehyde + phosphate + NADP(+) = 4-phospho-L-aspartate + NADPH + H(+) [RHEA:24284]
Step 3 of 3: homoserine dehydrogenase (EC 1.1.1.3). Genes: RU97_GL000253 (A0A1L8RJS1)
  L-homoserine + NADP(+) = L-aspartate 4-semialdehyde + NADPH + H(+) [RHEA:15761]
